KDO(2)-lipid A biosynthesis in Candidatus Electrothrix communis

Class: Glycolipid biosynthesis. Proteins placed by automatic annotation (unreviewed entries).

Other members. Genes: acpP (VT98_11382, A0A444J650)
